A KEGG organism pathway
Organism: Leadbetterella byssophila (Prokaryotes > Bacteria > Bacteroidota > Leadbetterella)
Projected from a reference pathway through KEGG orthologs, so not all of it need apply to this organism.

Reactions:
* 3-Oxoadipyl-CoA => Succinyl-CoA + Acetyl-CoA. Succinyl-CoA + Acetyl-CoA <=> CoA + 3-Oxoadipyl-CoA (R00829, EC 2.3.1.16). Catalysed by acetyl-CoA acyltransferase: Lbys_2828.
* 3,4-Dihydroxybenzoate => 3-Carboxy-cis,cis-muconate. 3,4-Dihydroxybenzoate + Oxygen <=> 3-Carboxy-cis,cis-muconate (R01631, EC 1.13.11.3). Catalysed by protocatechuate 3,4-dioxygenase, beta subunit: Lbys_0962.
* 3-Hydroxypimeloyl-CoA => 3-Oxopimeloyl-CoA. 3-Hydroxypimeloyl-CoA + NAD+ <=> 3-Oxopimeloyl-CoA + NADH + H+ (R05305, EC 1.1.1.35). Catalysed by 3-hydroxyacyl-CoA dehydrogenase: Lbys_2827.
* 3-Oxopimeloyl-CoA => Glutaryl-CoA. 3-Oxopimeloyl-CoA + CoA <=> Glutaryl-CoA + Acetyl-CoA (R05586, EC 2.3.1.16). Catalysed by acetyl-CoA acyltransferase: Lbys_2828.
* Glutaryl-CoA => Crotonoyl-CoA. Glutaryl-CoA + Electron-transferring flavoprotein <=> Crotonoyl-CoA + Reduced electron-transferring flavoprotein + CO2 (R02488, EC 1.3.8.6). Catalysed by glutaryl-CoA dehydrogenase: Lbys_1028, Lbys_1240.
* Acetoacetyl-CoA => Acetyl-CoA. 2 Acetyl-CoA <=> CoA + Acetoacetyl-CoA (R00238, EC 2.3.1.16, 2.3.1.9). Catalysed by acetyl-CoA C-acetyltransferase: Lbys_3592; acetyl-CoA acyltransferase: Lbys_2828.

Compounds on the reference map, across all species:
Pyruvate; Acetyl-CoA; Oxaloacetate; Acetaldehyde; Catechol; Succinyl-CoA; Phenol; 4-Hydroxybenzoate; Benzoate; 2,3-Dihydroxybenzoate; 3,4-Dihydroxybenzoate; Acetoacetyl-CoA; Benzoyl-CoA; Glutaryl-CoA; Hydroquinone; 3-Hydroxybenzoate; 2-Hydroxy-2,4-pentadienoate; 2,5-Dihydroxybenzoate; 2-Hydroxymuconate semialdehyde; 3-Oxoadipate; Crotonoyl-CoA; Pimeloyl-CoA; (S)-3-Hydroxybutanoyl-CoA; 3-Carboxy-cis,cis-muconate; 2-Carboxy-2,5-dihydro-5-oxofuran-2-acetate; Benzene; Resorcinol; 2-Maleylacetate; 3-Oxoadipyl-CoA; Glutaconyl-1-CoA; cis,cis-Muconate; 2-Hydroxymuconate; 4-Methoxybenzoate; Benzene-1,2,4-triol; 4-Hydroxybenzoyl-CoA; gamma-Oxalocrotonate; 2-Oxo-2,3-dihydrofuran-5-acetate; 4-Hydroxy-2-oxopentanoate; 2-Pyrone-4,6-dicarboxylate; 3-Hydroxy-cis,cis-muconate; 4-Oxocyclohexanecarboxylate; cis-1,2-Dihydrobenzene-1,2-diol; 4-Carboxy-4-hydroxy-2-oxoadipate; (1E,3E)-4-Hydroxybuta-1,3-diene-1,2,4-tricarboxylate; trans-4-Hydroxycyclohexanecarboxylate; (1E)-4-Oxobut-1-ene-1,2,4-tricarboxylate; 3-Carboxy-2-hydroxymuconate semialdehyde; 4-Carboxy-2-hydroxymuconate semialdehyde; 3-Carboxy-2,5-dihydro-5-oxofuran-2-acetate; 2-Hydroxy-2-hydropyrone-4,6-dicarboxylate; Parapyruvate; 4-Methylene-2-oxoglutarate; (1R,6S)-1,6-Dihydroxycyclohexa-2,4-diene-1-carboxylate; Cyclohexa-1,5-diene-1-carbonyl-CoA; 2-Aminobenzenesulfonate; 3-Sulfocatechol; 3-Hydroxypimeloyl-CoA; 3-Oxopimeloyl-CoA; 6-Carboxyhex-2-enoyl-CoA; 6-Hydroxycyclohex-1-ene-1-carbonyl-CoA; Cyclohexa-2,5-diene-1-carbonyl-CoA; Cyclohexa-1,4-diene-1-carbonyl-CoA; Cyclohex-1-ene-1-carbonyl-CoA; 2-Hydroxycyclohexane-1-carbonyl-CoA; 2-Oxocyclohexane-1-carbonyl-CoA; 6-Oxocyclohex-1-ene-1-carbonyl-CoA; Cyclohexane-1-carboxylate; Cyclohexane-1-carbonyl-CoA; 5-Carboxy-2-pentenoyl-CoA; (S)-5-Oxo-2,5-dihydrofuran-2-acetate; 3,4-Didehydroadipyl-CoA; 3,4-Didehydroadipyl-CoA semialdehyde; 2,3-Epoxy-2,3-dihydrobenzoyl-CoA; 2,6-Dihydroxybenzoate; cis-4-Hydroxycyclohexane-1-carboxylate; 4-Oxocyclohex-2-ene-1-carboxylate; 4-Oxocyclohex-2,5-dienecarboxylate

The pathway described above: Benzoate degradation - Leadbetterella byssophila
KEGG pathway lby00362
Class: Metabolism > Xenobiotics biodegradation and metabolism

Related pathways:
* Glycolysis / Gluconeogenesis; Citrate cycle (TCA cycle); Tyrosine metabolism; Phenylalanine metabolism; Chlorocyclohexane and chlorobenzene degradation; Folate biosynthesis
